One subsystem of Hypericibacter-adhaerens (paromita98/RECONSTRUCTION-OF-GENOME-SCALE-METABOLIC-MODEL), a genome-scale metabolic model of Hypericibacter adhaerens: 3 reactions and 1 gene.

reaction | equation | compartment | EC | gene rule | PMID
3-Oxopropanoate:NAD+ oxidoreductase (decarboxylating, CoA-acetylating) | NAD + CoA + 3-Oxopropanoate → CO2 + NADH + Acetyl-CoA | cytosol | 1.2.1.18 | NZ_CP042582_1_1453642_1452203 | -
3-Oxopropanoate:NADP+ oxidoreductase (decarboxylating, CoA-acetylating) | NADP + CoA + 3-Oxopropanoate → CO2 + NADPH + Acetyl-CoA | cytosol | 1.2.1.18 | NZ_CP042582_1_1453642_1452203 | -
3-oxopropanoate:NADP+ oxidoreductase (CoA-malonylating) | NADP + CoA + 3-Oxopropanoate ⇌ H+ + NADPH + Malonyl-CoA | cytosol | 1.2.1.18 | NZ_CP042582_1_1453642_1452203 | -

Subsystem: myo-inositol degradation I